Lysine biosynthesis in Gleimia hominis
Subsystem of 595468.4 (emmamglass/ProbioticsAndWomensHealth), a genome-scale metabolic model of Gleimia hominis. It holds 5 reactions and 8 genes.
The model file names no subsystems; reactions are grouped by the subsystem or pathway that their identifiers have in BiGG, VMH, KEGG or MetaCyc, so a group may be only a fragment of its pathway.
The model names genes by KEGG entries, such as soo:FBF35_10395. These are probably homologs, not this organism's own genes.

1. 2-Aminoadipic Aminotransferase (rxn17384_c), EC 2.6.1.39
   L-2-Aminoadipate + 2-Oxoglutarate <-> 2-Oxoadipate + L-Glutamate  (cytosol)
   Genes: soo:FBF35_10395

2. Udp-N-Acetylmuramoyl-L-Alanyl-D-Glutamate:(L)-Meso-2,6-Diaminoheptanedioate Gamma-Ligase (Adp-Forming) (rxn02011_c), EC 6.3.2.13
   meso-2,6-Diaminopimelate + UDP-N-acetylmuramoyl-L-alanyl-D-glutamate + ATP -> UDP-N-acetylmuramoyl-L-alanyl-D-gamma-glutamyl-meso-2-6-diaminopimelate + ADP + Phosphate + H+  (cytosol)
   Genes: cfi:Celf_1611 or smur:BWP33_05770

3. UDP-N-acetylmuramoyl-L-alanyl-D-glutamyl-meso-2,6-diaminopimeloyl-D-alanyl-D-alanine synthetase (rxn13914_c), EC 6.3.2.10, 6.3.2.15
   UDP-N-acetylmuramoyl-L-alanyl-D-gamma-glutamyl-meso-2-6-diaminopimelate + ATP + Ala-Ala <-> UDP-N-acetylmuramoyl-L-alanyl-D-glutamyl-6-carboxy-L-lysyl-D-alanyl- D-alanine + ADP + Phosphate + H+  (cytosol)
   Genes: kim:G3T16_04170 or hmo:HM1_1592 or soo:FBF35_06560

4. N-Succinyl-LL-2,6-diaminoheptanedioate amidohydrolase (rxn01973_c), EC 3.5.1.18
   N-Succinyl-L-2,6-diaminopimelate + H2O <-> LL-2,6-Diaminopimelate + Succinate  (cytosol)
   Genes: cpo:COPRO5265_0246

5. DAP-decarboxylase (rxn27788_c), EC 4.1.1.20
   H+ + meso-2,6-Diaminopimelate -> L-Lysine + CO2  (cytosol)
   Genes: amy:ADJ76_04960

Genes: kim:G3T16_04170, hmo:HM1_1592, soo:FBF35_06560, soo:FBF35_10395, cfi:Celf_1611, smur:BWP33_05770, cpo:COPRO5265_0246, amy:ADJ76_04960